A KEGG organism pathway
Organism: Marinobacter alkaliphilus (Prokaryotes > Bacteria > other Gammaproteobacteria > Marinobacter)
Derived from the reference map by orthology, which does not show that the pathway is active here.

[Reactions]
* di-trans,poly-cis-Undecaprenyl diphosphate => di-trans,poly-cis-Undecaprenyl phosphate. di-trans,poly-cis-Undecaprenyl diphosphate + H2O <=> di-trans,poly-cis-Undecaprenyl phosphate + Orthophosphate (R05627, EC 3.6.1.27). Catalysed by undecaprenyl-diphosphatase: PBN92_18435; undecaprenyl-diphosphatase: PBN92_04710.
* UDP-N-acetyl-alpha-D-glucosamine => UDP-2-acetamido-4-dehydro-2,6-dideoxyglucose. UDP-N-acetyl-alpha-D-glucosamine <=> UDP-2-acetamido-4-dehydro-2,6-dideoxyglucose + H2O (R10266, EC 4.2.1.135). Catalysed by UDP-N-acetylglucosamine 4,6-dehydratase: PBN92_13045.

This pathway is Teichoic acid biosynthesis - Marinobacter alkaliphilus.
KEGG pathway mall00552
Class: Metabolism > Glycan biosynthesis and metabolism
